Tetracycline biosynthesis in Brucella pinnipedialis (strain NCTC 12890 / BCCN 94-73 / B2/94)
Subsystem of Path2Models BMID000000140213, a genome-scale metabolic model of Brucella pinnipedialis (strain NCTC 12890 / BCCN 94-73 / B2/94). It holds 1 reaction and 4 genes.
The model assigns no subsystems; reactions are grouped by the KEGG pathway of their KEGG reaction, so a group may be only a fragment of its pathway. Arrows are two-way because the pipeline did not curate directions.

- H(+) + malonyl-CoA(5-) + ADP + phosphate <-> acetyl-CoA(4-) + ATP + bicarbonate in the intracellular. Acetyl-CoA:carbon-dioxide ligase (ADP-forming) (EC 6.4.1.2), encoded by BPI_I2090 or BPI_I2165 or BPI_I946 or BPI_I947. KEGG R00742.

Genes: BPI_I2090, BPI_I2165, BPI_I946, BPI_I947